Coenzyme F420 biosynthesis in Mycobacterium asiaticum

Class: Cofactor biosynthesis. Proteins placed by automatic annotation (unreviewed entries).

Member: 2-phospho-L-lactate transferase (EC 2.7.8.28). Genes: fbiA (A5636_12925, A0A1A3MUK1)
  enolpyruvoyl-2-diphospho-5'-guanosine + 7,8-didemethyl-8-hydroxy-5-deazariboflavin = dehydro coenzyme F420-0 + GMP + H(+) [RHEA:27510]
Member: phosphoenolpyruvate guanylyltransferase (EC 2.7.7.105). Genes: fbiD (A5636_04730, A0A1A3N0J2)
  phosphoenolpyruvate + GTP + H(+) = enolpyruvoyl-2-diphospho-5'-guanosine + diphosphate [RHEA:30519]
Member: coenzyme F420-1:gamma-L-glutamate ligase (EC 6.3.2.34); coenzyme F420-0:L-glutamate ligase (EC 6.3.2.31); dehydro coenzyme F420 reductase (EC 1.3.8.17). Genes: fbiB (A5636_12920, A0A1A3MQM4)
  oxidized coenzyme F420-1 + GTP + L-glutamate = oxidized coenzyme F420-2 + GDP + phosphate + H(+) [RHEA:30523]
  oxidized coenzyme F420-0 + GTP + L-glutamate = oxidized coenzyme F420-1 + GDP + phosphate + H(+) [RHEA:30555]
  oxidized coenzyme F420-0 + FMN + H(+) = dehydro coenzyme F420-0 + FMNH2 [RHEA:60360]
  oxidized coenzyme F420-(gamma-L-Glu)(n) + GTP + L-glutamate = oxidized coenzyme F420-(gamma-L-Glu)(n+1) + GDP + phosphate + H(+) [RHEA:51236]
